A KEGG organism pathway
Organism: Marinobacterium iners (Prokaryotes > Bacteria > other Gammaproteobacteria > Marinobacterium)
Derived from the reference map by orthology, which does not show that the pathway is active here.

Reaction sequence 1:
1) L-Aspartate => 4-Phospho-L-aspartate. ATP + L-Aspartate <=> ADP + 4-Phospho-L-aspartate (R00480, EC 2.7.2.4). Catalysed by aspartate kinase: CFI10_10775, CFI10_15665.
2) 4-Phospho-L-aspartate => L-Aspartate 4-semialdehyde. L-Aspartate 4-semialdehyde + Orthophosphate + NADP+ <=> 4-Phospho-L-aspartate + NADPH + H+ (R02291, EC 1.2.1.11). Catalysed by aspartate-semialdehyde dehydrogenase: CFI10_10390, asd (CFI10_10395).
3) L-Aspartate 4-semialdehyde <=> L-Homoserine. L-Homoserine + NAD+ <=> L-Aspartate 4-semialdehyde + NADH + H+ (R01773, EC 1.1.1.3). Catalysed by homoserine dehydrogenase: CFI10_02000. Alternatively: L-Homoserine + NADP+ <=> L-Aspartate 4-semialdehyde + NADPH + H+ (R01775, EC 1.1.1.3). Catalysed by homoserine dehydrogenase: CFI10_02000.
4) L-Homoserine => O-Phospho-L-homoserine. ATP + L-Homoserine <=> ADP + O-Phospho-L-homoserine (R01771, EC 2.7.1.39). Catalysed by phosphoserine / homoserine phosphotransferase: thrH (CFI10_08830); homoserine kinase type II: CFI10_00595.
5) O-Phospho-L-homoserine => L-Threonine. O-Phospho-L-homoserine + H2O <=> L-Threonine + Orthophosphate (R01466, EC 4.2.3.1). Catalysed by threonine synthase: CFI10_02005.

Reaction sequence 2:
1) L-Aspartate => 4-Phospho-L-aspartate. Reaction R00480 (CFI10_10775, CFI10_15665), as in step 1 of reaction sequence 1.
2) 4-Phospho-L-aspartate => L-Aspartate 4-semialdehyde. Reaction R02291 (CFI10_10390, asd), as in step 2 of reaction sequence 1.
3) L-Aspartate 4-semialdehyde => L-2,4-Diaminobutanoate. L-Glutamate + L-Aspartate 4-semialdehyde <=> 2-Oxoglutarate + L-2,4-Diaminobutanoate (R06977, EC 2.6.1.76). Catalysed by diaminobutyrate-2-oxoglutarate transaminase: CFI10_06105, ectB (CFI10_10785).
4) L-2,4-Diaminobutanoate => N(gamma)-Acetyldiaminobutyrate. L-2,4-Diaminobutanoate + Acetyl-CoA <=> N(gamma)-Acetyldiaminobutyrate + CoA (R06978, EC 2.3.1.178). Catalysed by L-2,4-diaminobutyric acid acetyltransferase: ectA (CFI10_10790).
5) N(gamma)-Acetyldiaminobutyrate => Ectoine. N(gamma)-Acetyldiaminobutyrate <=> H2O + Ectoine (R06979, EC 4.2.1.108). Catalysed by L-ectoine synthase: CFI10_10780.

Reaction sequence 3:
1) 3-Phospho-D-glycerate <=> 3-Phosphonooxypyruvate. 3-Phospho-D-glycerate + NAD+ <=> 3-Phosphonooxypyruvate + NADH + H+ (R01513, EC 1.1.1.95). Catalysed by D-3-phosphoglycerate dehydrogenase / 2-oxoglutarate reductase: CFI10_17315.
2) 3-Phosphonooxypyruvate <=> O-Phospho-L-serine. O-Phospho-L-serine + 2-Oxoglutarate <=> 3-Phosphonooxypyruvate + L-Glutamate (R04173, EC 2.6.1.52). Catalysed by phosphoserine aminotransferase: CFI10_05730.
3) O-Phospho-L-serine => L-Serine. O-Phospho-L-serine + H2O <=> L-Serine + Orthophosphate (R00582, EC 3.1.3.3). Catalysed by phosphoserine phosphatase: serB (CFI10_15505); phosphoserine / homoserine phosphotransferase: thrH.

Reaction sequence 4:
1) Glycine + Lipoylprotein <=> [Protein]-S8-aminomethyldihydrolipoyllysine + CO2 (R03425, EC 1.4.4.2). Catalysed by glycine cleavage system P protein (glycine dehydrogenase): gcvP (CFI10_13550).
2) [Protein]-S8-aminomethyldihydrolipoyllysine + Tetrahydrofolate <=> Dihydrolipoylprotein + 5,10-Methylenetetrahydrofolate + Ammonia (R04125, EC 2.1.2.10). Catalysed by glycine cleavage system T protein (aminomethyltransferase): gcvT (CFI10_01050).
3) Dihydrolipoylprotein => Lipoylprotein. Dihydrolipoylprotein + NAD+ <=> Lipoylprotein + NADH + H+ (R03815, EC 1.8.1.4). Catalysed by dihydrolipoyl dehydrogenase: lpdA (CFI10_10870), CFI10_12165.
4) From the substrate of step 2: Glycine + Tetrahydrofolate => Ammonia + 5,10-Methylenetetrahydrofolate. Glycine + Tetrahydrofolate + NAD+ <=> 5,10-Methylenetetrahydrofolate + Ammonia + CO2 + NADH + H+ (R01221, EC 1.4.1.27). Catalysed by glycine cleavage system P protein (glycine dehydrogenase): gcvP; dihydrolipoyl dehydrogenase: lpdA, CFI10_12165; glycine cleavage system T protein (aminomethyltransferase): gcvT; glycine cleavage system H protein: gcvH (CFI10_01055).

Further reactions:
* Glycine <=> L-Serine. 5,10-Methylenetetrahydrofolate + Glycine + H2O <=> Tetrahydrofolate + L-Serine (R00945, EC 2.1.2.1). Catalysed by glycine hydroxymethyltransferase: glyA (CFI10_16355).
* L-Serine => Pyruvate. L-Serine <=> Pyruvate + Ammonia (R00220, EC 4.3.1.19). Catalysed by threonine dehydratase: ilvA (CFI10_00845).
* Glycine <=> Glyoxylate. Glycine + 2-Oxoglutarate <=> Glyoxylate + L-Glutamate (R00372, EC 2.6.1.44). Catalysed by alanine-glyoxylate transaminase / serine-glyoxylate transaminase / serine-pyruvate transaminase: CFI10_09500.
* L-Threonine => 2-Oxobutanoate. L-Threonine <=> 2-Oxobutanoate + Ammonia (R00996, EC 4.3.1.19). Catalysed by threonine dehydratase: ilvA.
* L-Serine <=> Hydroxypyruvate. L-Serine + Pyruvate <=> Hydroxypyruvate + L-Alanine (R00585, EC 2.6.1.51). Catalysed by alanine-glyoxylate transaminase / serine-glyoxylate transaminase / serine-pyruvate transaminase: CFI10_09500.
* L-Serine <=> Glycine. L-Serine + Glyoxylate <=> Hydroxypyruvate + Glycine (R00588, EC 2.6.1.45). Catalysed by alanine-glyoxylate transaminase / serine-glyoxylate transaminase / serine-pyruvate transaminase: CFI10_09500.
* L-Serine => Phosphatidylserine. CDP-diacylglycerol + L-Serine <=> CMP + Phosphatidylserine (R01800, EC 2.7.8.8). Catalysed by CDP-diacylglycerol---serine O-phosphatidyltransferase: pssA (CFI10_01655).
* L-Serine => L-Tryptophan. L-Serine + Indoleglycerol phosphate <=> L-Tryptophan + D-Glyceraldehyde 3-phosphate + H2O (R02722, EC 4.2.1.20). Catalysed by tryptophan synthase alpha chain: CFI10_08140; tryptophan synthase beta chain: trpB (CFI10_08135), trpB (CFI10_12080).
* D-Glycerate => 3-Phospho-D-glycerate. ATP + D-Glycerate <=> ADP + 3-Phospho-D-glycerate (R01514, EC 2.7.1.31). Catalysed by D-glycerate 3-kinase: CFI10_15105.
* 2-Phospho-D-glycerate <=> 3-Phospho-D-glycerate (R01518, EC 5.4.2.12). Catalysed by 2,3-bisphosphoglycerate-independent phosphoglycerate mutase: CFI10_18625.

The pathway described above: Glycine, serine and threonine metabolism - Marinobacterium iners
KEGG pathway mgeo00260
Class: Metabolism > Amino acid metabolism

Modules complete in this genome:
* Serine biosynthesis, glycerate-3P => serine (M00020)
* Ectoine biosynthesis, aspartate => ectoine (M00033)
* Threonine biosynthesis, aspartate => homoserine => threonine (M00018)
* Glycine cleavage system (M00621)
